RNA biosynthesis > RNA polymerase II-dependent transcription > transcription co-activation > SAGA complex
Panicum hallii, MapMan bin assignment (PLAZA 5.0)

Identifier: 15.3.4.3
Parent bin: RNA biosynthesis > RNA polymerase II-dependent transcription > transcription co-activation
Child terms with annotated genes: RNA biosynthesis > RNA polymerase II-dependent transcription > transcription co-activation > SAGA complex > HAT histone acetyltransferase module (5); RNA biosynthesis > RNA polymerase II-dependent transcription > transcription co-activation > SAGA complex > DUB histone deubiquitinating module (3); RNA biosynthesis > RNA polymerase II-dependent transcription > transcription co-activation > SAGA complex > SPT recruitment module (10); RNA biosynthesis > RNA polymerase II-dependent transcription > transcription co-activation > SAGA complex > component CHR5 (1)

RNA biosynthesis > RNA polymerase II-dependent transcription > transcription co-activation > SAGA complex > HAT histone acetyltransferase module (5):
- Pahal.9G086500
- Pahal.3G320300
- Pahal.9G250400
- Pahal.3G404100
- Pahal.3G086800

RNA biosynthesis > RNA polymerase II-dependent transcription > transcription co-activation > SAGA complex > DUB histone deubiquitinating module (3):
- Pahal.3G320800
- Pahal.7G314500
- Pahal.5G041200

RNA biosynthesis > RNA polymerase II-dependent transcription > transcription co-activation > SAGA complex > SPT recruitment module (10):
- Pahal.9G077200
- Pahal.9G292500
- Pahal.5G342800
- Pahal.3G476200
- Pahal.4G068600
- Pahal.2G468700
- Pahal.7G081400
- Pahal.1G231100
- Pahal.7G322000
- Pahal.5G329400

RNA biosynthesis > RNA polymerase II-dependent transcription > transcription co-activation > SAGA complex > component CHR5 (1):
Pahal.2G476900
